Organism: Rhodopseudomonas faecalis. Proteins placed by automatic annotation (unreviewed entries).

Sub-pathway: phenylpyruvate from prephenate
Step 1 of 1: prephenate dehydratase (EC 4.2.1.51). Genes: BJ122_11865 (A0A318TIU0)
  prephenate + H(+) = 3-phenylpyruvate + CO2 + H2O [RHEA:21648]

Pathway: L-phenylalanine biosynthesis (amino-acid biosynthesis) in Rhodopseudomonas faecalis.
